Nonribosomal peptide structures - Bordetella hinzii
KEGG pathway bhz01054
Organism: Bordetella hinzii (Prokaryotes > Bacteria > Betaproteobacteria > Bordetella)
Projected from a reference pathway through KEGG orthologs, so not all of it need apply to this organism.
Class: Metabolism > Metabolism of terpenoids and polyketides

Genes
  ACR54_02280: Aspartate racemase [K01779; EC 5.1.1.13]
